26,27-dehydrozymosterol metabolism

Organism: Arabidopsis thaliana
Source: AraCyc 15.0
This pathway was predicted computationally in this organism.

Identifier: PWY-6424
Synonyms: C24-alkyl sterol turnover
Pathway class: Sterol Biosynthesis
Evidence: computational

Summary:
Supporting evidence for this pathway in Arabidopsis thaliana col: This pathway is on the list of Accept-If-Predicted Pathways, which includes pathways that are present widely throughout the plant kingdom. 

Summary from MetaCyc:

Phytosterols are ancient molecules in plants; they are part of the cell membrane architectural components. The specific structural feature of phytosterols are the 24-alkyl group in the sterol side chain [PMID 11111078]. This has evolved into more complex forms from single cellular organisms to vascular plants. Fungi, algae and protozoa, synthesize 24β- methyl sterols or ergosterols, plants synthesize 24 α- ethyl sterols like sitosterols. Alkyl steroids have immense variation in the structures in nature and only small fractions of them have been identified [PMID 19818974]. 

The sterol methylations are catalyzed by (S)-adenosyl-L-methionine: Δ(24)-sterol methyl transferase (SMT) which are key enzymes in the biosynthesis of plant sterols. Non-photosynthetic organisms do not have these enzymes. Several fungi and plant SMT's have been cloned and extensively characterized [PMID 9208946]. The transformation of olefins into structurally variable C-methylated products by SMT's are complex and under investigations for over 50 years. Although SMT's from lower organisms and plants appear to be distinct their mechanistic behavior and mode of sterol transformation appears to be similar [PMID 12946407]. 

In this pathway, the SMT isoforms SMT2-1 and SMT2-2 show differential expression in distinct developmental stages, such as flowering and seed development, where SMT2-2 levels during seed development are higher than SMT2-1 and SMT1. This indicates the genes of the SMT's have undergone divergent evolution. The authors of this study hypothesize that the primitive SMT gene to have been bifunctional and catalytically promiscuous [PMID 19818974].

This pathway describes the reaction of sterol 24C methyltransferases (SMT2-1, SMT2-2) from Glycine max with the mechanism-inactivator of SMT's 26,27-dehydrozymosterol. This inhibitor has been used to determine SMT concentrations in soluble fractions and has also been applied as binding and enrichment factor for SMTs in purification procedures of various organisms [PMID 12196515, 19818974]. SMT2 enzymes are thought to be key enzymes in diverting the carbon flux from C24 methyl sterols (campesterol) towards the C24 ethyl sterols (sitosterol) formation (see plant sterol biosynthesis) [PMID 20865301]. The latter are very important molecules for the food industry due to the cholesterol lowering properties of phytosterols such as sitosterol [PMID 9630383]. In this pathway SMT2-1 and SMT2-2 react with the mechanism-based inhibitor 26,27-dehydrozymosterol which either binds the SMT enzymes covalently and forms 24-alkyl sterol 1 and 26-hydroxy-27-methyl-zymosterol when treated with methanol and/or potassium hydroxide or is converted into enzyme-free 24-alkyl sterol 2 which can enter the sterol pathway [PMID 19818974].

Reactions in order:
1. S-adenosyl-L-methionine + 26,27-dehydrozymosterol => 24-alkyl sterol 1 + S-adenosyl-L-homocysteine (EC 2.1.1.43; RXN-11201)
   enzyme: sterol methyltransferase, encoded by SMT2 (AT1G20330.1); located in endoplasmic reticulum
   enzyme: sterol 24-C-methyltransferase, encoded by SMT3 (AT1G76090.1)
2. S-adenosyl-L-methionine + 26,27-dehydrozymosterol + methanol + H+ => 24-alkyl sterol 2 + S-adenosyl-L-homocysteine + a methyl group (RXN-11202)
   enzyme: sterol methyltransferase, encoded by SMT2 (AT1G20330.1); located in endoplasmic reticulum
   enzyme: sterol 24-C-methyltransferase, encoded by SMT3 (AT1G76090.1)
3. S-adenosyl-L-methionine + 26,27-dehydrozymosterol + methanol + H+ => 26-hydroxy-27-methyl-zymosterol + S-adenosyl-L-homocysteine + a methyl group (RXN-11203)
   enzyme: sterol 24-C-methyltransferase, encoded by SMT3 (AT1G76090.1)
   enzyme: sterol methyltransferase, encoded by SMT2 (AT1G20330.1); located in endoplasmic reticulum

Genes (2): SMT2, SMT3
